Organism: Flavobacterium cupreum. Proteins placed by automatic annotation (unreviewed entries).

Other members. Genes: D0817_20370 (A0A434A2D1)

Pathway: methylamine degradation (one-carbon metabolism) in Flavobacterium cupreum.
